# External stimuli response > carbon dioxide > sensing and signalling

Organism: Sequoiadendron giganteum
Source: MapMan bin assignment (PLAZA 5.0)

External stimuli response > carbon dioxide > sensing and signalling > bicarbonate signal transducer (RHC1) (1):
SEGI_33296

Identifier: 26.2.1
Parent bin: External stimuli response > carbon dioxide
Child terms with annotated genes: External stimuli response > carbon dioxide > sensing and signalling > bicarbonate signal transducer (RHC1) (1)
